AGORA2 Lachnospiraceae nov ERR1022480: Terpenoid backbone biosynthesis
Organism: Lachnospiraceae nov ERR1022480
14 reactions and 9 genes.
Reactions are grouped by the subsystem they have in other AGORA2 strains.

1. 1-deoxy-D-xylulose 5-phosphate synthase, EC 4.1.3.37
   Glyceraldehyde 3-phosphate + H+ + Pyruvate => CO2 + 1-deoxy-D-xylulose 5-phosphate  (cytoplasm)
   Genes: ERR1022480.contigs.RAST.CDS.2477

2. 1-deoxy-D-xylulose reductoisomerase, reversible, EC 1.1.1.267
   1-deoxy-D-xylulose 5-phosphate + H+ + NADPH <=> 2-C-methyl-D-erythritol 4-phosphate + NADP+  (cytoplasm)
   Genes: ERR1022480.contigs.RAST.CDS.2386

3. 2-C-methyl-D-erythritol 4-phosphate cytidylyltransferase, EC 2.7.7.60
   2-C-methyl-D-erythritol 4-phosphate + CTP + H+ => 4-(cytidine 5-diphospho)-2-C-methyl-D-erythritol + Diphosphate  (cytoplasm)
   Genes: ERR1022480.contigs.RAST.CDS.814 or ERR1022480.contigs.RAST.CDS.770

4. 4-(cytidine 5-diphospho)-2-C-methyl-D-erythritol kinase, EC 2.7.1.148
   4-(cytidine 5-diphospho)-2-C-methyl-D-erythritol + ATP => 2-phospho-4-(cytidine 5-diphospho)-2-C-methyl-D-erythritol + ADP + H+  (cytoplasm)
   Genes: ERR1022480.contigs.RAST.CDS.378

5. 2-C-methyl-D-erythritol 2,4-cyclodiphosphate synthase, EC 4.6.1.12
   2-phospho-4-(cytidine 5-diphospho)-2-C-methyl-D-erythritol => 2-C-methyl-D-erythritol 2,4-cyclodiphosphate + CMP  (cytoplasm)
   Genes: ERR1022480.contigs.RAST.CDS.2169

6. 2C-methyl-D-erythritol 2,4 cyclodiphosphate dehydratase, EC 1.17.7.1
   2-C-methyl-D-erythritol 2,4-cyclodiphosphate + NADH => 1-hydroxy-2-methyl-2-(E)-butenyl 4-diphosphate + H2O + NAD+  (cytoplasm)
   Genes: ERR1022480.contigs.RAST.CDS.2384

7. 1-hydroxy-2-methyl-2-(E)-butenyl 4-diphosphate reductase (dmpp), EC 1.17.1.2
   1-hydroxy-2-methyl-2-(E)-butenyl 4-diphosphate + H+ + NADH => Dimethylallyl diphosphate + H2O + NAD+  (cytoplasm)
   Genes: ERR1022480.contigs.RAST.CDS.1205

8. 4-hydroxy-3-methylbut-2-enyl diphosphate reductase (NADP), reversible, EC 1.17.1.2
   1-hydroxy-2-methyl-2-(E)-butenyl 4-diphosphate + H+ + NADPH <=> Dimethylallyl diphosphate + H2O + NADP+  (cytoplasm)
   Genes: ERR1022480.contigs.RAST.CDS.1205

9. 1-hydroxy-2-methyl-2-(E)-butenyl 4-diphosphate reductase (ipdp), EC 1.17.1.2
   1-hydroxy-2-methyl-2-(E)-butenyl 4-diphosphate + H+ + NADH => H2O + Isopentenyl diphosphate + NAD+  (cytoplasm)
   Genes: ERR1022480.contigs.RAST.CDS.1205

10. geranylgeranyltranstransferase, EC 2.5.1.81
   2-trans,6-trans,10-trans-geranylgeranyl diphosphate(3-) + Isopentenyl diphosphate => all-trans-Pentaprenyl diphosphate + Diphosphate  (cytoplasm)
   Genes: ERR1022480.contigs.RAST.CDS.2616

11. trans-pentaprenyltranstransferase, EC 2.5.1.90
   Isopentenyl diphosphate + all-trans-Pentaprenyl diphosphate => all-trans-Hexaprenyl diphosphate + Diphosphate  (cytoplasm)
   Genes: ERR1022480.contigs.RAST.CDS.2616

12. trans-hexaprenyltranstransferase, EC 2.5.1.30
   all-trans-Hexaprenyl diphosphate + Isopentenyl diphosphate => all-trans-Heptaprenyl diphosphate + Diphosphate  (cytoplasm)
   Genes: unknown gene and ERR1022480.contigs.RAST.CDS.2616

13. all-trans-Heptaprenyltransferase, EC 2.5.1.90
   all-trans-Heptaprenyl diphosphate + Isopentenyl diphosphate => all-trans-Octaprenyl diphosphate + Diphosphate  (cytoplasm)

14. isopentenyl-diphosphateNAD(P)+ oxidoreductase, EC 1.17.1.2
   1-hydroxy-2-methyl-2-(E)-butenyl 4-diphosphate + H+ + NADPH => H2O + Isopentenyl diphosphate + NADP+  (cytoplasm)
   Genes: ERR1022480.contigs.RAST.CDS.1205

Genes: ERR1022480.contigs.RAST.CDS.378, ERR1022480.contigs.RAST.CDS.1205, ERR1022480.contigs.RAST.CDS.2386, ERR1022480.contigs.RAST.CDS.2477, ERR1022480.contigs.RAST.CDS.2616, ERR1022480.contigs.RAST.CDS.2384, ERR1022480.contigs.RAST.CDS.2169, ERR1022480.contigs.RAST.CDS.814, ERR1022480.contigs.RAST.CDS.770